Protein lipoylation via exogenous pathway in Charadrius vociferus

Class: Protein modification. Proteins placed by automatic annotation (unreviewed entries).

Sub-pathway: protein N(6)-(lipoyl)lysine from lipoate
Step 2 of 2: lipoyl amidotransferase (EC 2.3.1.200). Genes: N301_16532 (A0A0A0ACX5)
  N(6)-[(R)-lipoyl]-L-lysyl-[glycine-cleavage complex H protein] + L-lysyl-[lipoyl-carrier protein] = L-lysyl-[glycine-cleavage complex H protein] + N(6)-[(R)-lipoyl]-L-lysyl-[lipoyl-carrier protein] [RHEA:16413]
  (R)-lipoyl-5'-AMP + L-lysyl-[lipoyl-carrier protein] = N(6)-[(R)-lipoyl]-L-lysyl-[lipoyl-carrier protein] + AMP + 2 H(+) [RHEA:20473]
